# Redox homeostasis > thiol-based redox regulation > peroxiredoxin activities > 1-Cys peroxiredoxin (1-CysPrx)

Organism: Erigeron canadensis
Source: MapMan bin assignment (PLAZA 5.0)

Genes assigned to this bin (1):
- ECA233G5395

Identifier: 10.4.2.3
Parent bin: Redox homeostasis > thiol-based redox regulation > peroxiredoxin activities
